Organism: Aquitalea palustris. Proteins placed by automatic annotation (unreviewed entries).

Sub-pathway: L-glutamate from L-proline
Step 2 of 2: L-glutamate gamma-semialdehyde dehydrogenase (EC 1.2.1.88); proline dehydrogenase (EC 1.5.5.2). Genes: EAY64_07545 (A0A454JJW4)
  L-glutamate 5-semialdehyde + NAD(+) + H2O = L-glutamate + NADH + 2 H(+) [RHEA:30235]
  L-proline + a quinone = (S)-1-pyrroline-5-carboxylate + a quinol + H(+) [RHEA:23784]

Pathway: L-proline degradation into L-glutamate (amino-acid degradation) in Aquitalea palustris.
